Arginine and proline metabolism in unclassified Cloacibacillus (metagenomic species pangenome msp_0846)
Subsystem of Gut microbiome atlas model msp_0846, a genome-scale metabolic model of unclassified Cloacibacillus (metagenomic species pangenome msp_0846). It holds 28 reactions.
The model file names no subsystems; reactions are grouped by the subsystem or pathway that their identifiers have in BiGG, VMH, KEGG or MetaCyc, so a group may be only a fragment of its pathway.

- H2O + 3 H+ + Allophanate -> 2 CO2 + 2 NH3 in the cytosol. Urea-1-carboxylate amidohydrolase (EC 3.5.1.54), no gene assigned.
- H2O + L-Arginine -> NH3 + Citrulline in the cytosol. L-Arginine iminohydrolase (EC 3.5.3.6), no gene assigned.
- L-Arginine + H+ -> CO2 + Agmatine in the cytosol. L-Arginine carboxy-lyase (EC 4.1.1.19), no gene assigned.
- H2O + Agmatine -> Urea + Putrescine in the cytosol. Agmatine amidinohydrolase (EC 3.5.3.11), no gene assigned.
- Pyruvate + Putrescine <-> L-Alanine + 4-Aminobutanal in the cytosol. putrescine:pyruvate aminotransferase (EC 2.6.1.-), no gene assigned.
- Pyruvate + L-Arginine <-> L-Alanine + 2-Oxo-5-guanidinopentanoate in the cytosol. L-arginine:pyruvate aminotransferase (EC 2.6.1.84), no gene assigned.
- H2O + NADP + 4-Aminobutanal -> NADPH + 2 H+ + GABA in the cytosol. 4-Aminobutyraldehyde:NAD+ oxidoreductase (EC 1.2.1.3), no gene assigned.
- H2O + NAD + 4-Aminobutanal -> NADH + 2 H+ + GABA in the cytosol. 4-aminobutanal:NAD+ 1-oxidoreductase (EC 1.2.1.19, 1.2.1.3), no gene assigned.
- H2O + N-Acetylornithine -> Acetate + Ornithine in the cytosol. N2-Acetyl-L-ornithine amidohydrolase (EC 3.5.1.14, 3.5.1.16), no gene assigned.
- 2-Oxoglutarate + Ornithine <-> L-Glutamate + L-Glutamate5-semialdehyde in the cytosol. L-Ornithine:2-oxo-acid aminotransferase (EC 2.6.1.13), no gene assigned.
- H2O + NAD + L-Glutamate5-semialdehyde -> NADH + L-Glutamate + 2 H+ in the cytosol. L-Glutamate 5-semialdehyde:NAD+ oxidoreductase (EC 1.5.1.12), no gene assigned.
- Ornithine -> NH3 + H+ + L-Proline in the cytosol. L-Ornithine ammonia-lyase(cyclizing) (EC 4.3.1.12), no gene assigned.
- NAD + L-Proline <-> NADH + H+ + 1-Pyrroline-5-carboxylate in the cytosol. L-Proline:NAD+ 5-oxidoreductase (EC 1.5.1.2), no gene assigned.
- NADP + L-Proline <-> NADPH + H+ + 1-Pyrroline-5-carboxylate in the cytosol. L-Proline:NADP+ 5-oxidoreductase (EC 1.5.1.2), no gene assigned.
- L-Proline <-> D-Proline in the cytosol. L-Proline racemase (EC 5.1.1.4), no gene assigned.
- Ornithine + Carbamoylphosphate -> Phosphate + 2 H+ + Citrulline in the cytosol. Carbamoyl-phosphate:L-ornithine carbamoyltransferase (EC 2.1.3.3), no gene assigned.
- H2O + Creatinine -> Creatine in the cytosol. Creatinine amidohydrolase (EC 3.5.2.10), no gene assigned.
- H2O + 4-Guanidinobutanoate -> Urea + GABA in the cytosol. 4-Guanidinobutanoate amidinohydrolase (EC 3.5.3.7), no gene assigned.
- ATP + H+ + N-Acetyl-L-glutamate <-> ADP + n-acetylglutamyl-phosphate in the cytosol. ATP:N-acetyl-L-glutamate 5-phosphotransferase (EC 2.7.2.8), no gene assigned.
- H2O + H+ + Creatinine -> NH3 + N-Methylhydantoin in the cytosol. Creatinine iminohydrolase (EC 3.5.4.21), no gene assigned.
- NAD + trans-4-Hydroxy-L-proline <-> NADH + H+ + 3-Hydroxy-L-1-pyrroline-5-carboxylate in the cytosol. trans-4-Hydroxy-L-proline:NAD+ 5-oxidoreductase (EC 1.5.1.2, 1.5.1.12), no gene assigned.
- NADP + trans-4-Hydroxy-L-proline <-> NADPH + H+ + 3-Hydroxy-L-1-pyrroline-5-carboxylate in the cytosol. trans-4-Hydroxy-L-proline:NADP+ 5-oxidoreductase (EC 1.5.1.2, 1.5.1.12), no gene assigned.
- trans-L-3-Hydroxyproline -> H2O + 1-Pyrroline-2-carboxylate in the cytosol. trans-L-3-Hydroxyproline hydro-lyase (EC 4.2.1.77), no gene assigned.
- H2O + NAD + N4-Acetylaminobutanal -> NADH + 2 H+ + 4-Acetamidobutanoate in the cytosol. N4-Acetylaminobutanal:NAD+ oxidoreductase (EC 1.2.1.3), no gene assigned.
- H2O + NAD + L-4-Hydroxyglutamatesemialdehyde -> NADH + 2 H+ + 4-Hydroxy-L-glutamate in the cytosol. L-erythro-4-Hydroxyglutamate:NAD+ oxidoreductase (EC 1.5.1.12, 1.5.99.8), no gene assigned.
- NADH + H+ + 4-Hydroxy-L-glutamate -> 2 H2O + NAD + 3-Hydroxy-L-1-pyrroline-5-carboxylate in the cytosol. L-1-Pyrroline-3-hydroxy-5-carboxylate:NAD+ oxidoreductase (EC 1.5.1.12), no gene assigned.
- NADPH + H+ + 4-Hydroxy-L-glutamate -> 2 H2O + NADP + 3-Hydroxy-L-1-pyrroline-5-carboxylate in the cytosol. L-1-Pyrroline-3-hydroxy-5-carboxylate:NADP+ oxidoreductase (EC 1.5.1.12), no gene assigned.
- D-Aspartate + 4-Hydroxy-2-oxoglutarate <-> Oxaloacetate + 4-Hydroxy-L-glutamate in the cytosol. D-Aspartate:2-oxoglutarate aminotransferase (EC 2.6.1.21), no gene assigned.